Organism: Solanum tuberosum
Source: MapMan bin assignment (PLAZA 5.0)

Regulatory factor (4):
- LOC102597735 (protein DEK-like)
- PGSC0003DMG401026940
- LOC102584719 (protein DEK)
- PGSC0003DMG401014410

MapMan bin: Chromatin organisation > chromatin structure > structure modulation
Identifier: 12.1.4
Parent bin: Chromatin organisation > chromatin structure
Child terms with annotated genes: Chromatin organisation > chromatin structure > structure modulation > regulatory factor (DEK) (4)
